# FLRT3
Organism: Equus caballus

Ligands in cell-cell communication lists:
1. FLRT3: listed by ConnectomeDB2025; inferred from the human pair; PMID 16440004, 25374360
2. UNC5A: listed by ConnectomeDB2025; inferred from the human pair; PMID 26633812
3. UNC5B: listed by ConnectomeDB2025; inferred from the human pair; PMID 26633812
4. UNC5C: listed by ConnectomeDB2025; inferred from the human pair; PMID 26633812
5. UNC5D: listed by ConnectomeDB2025; inferred from the human pair; PMID 26633812